N-acetylneuraminate degradation in Ailuropoda melanoleuca

Class: Amino-sugar metabolism. Proteins placed by automatic annotation (unreviewed entries).

Sub-pathway: D-fructose 6-phosphate from N-acetylneuraminate
Step 4 of 5: N-acetylglucosamine-6-phosphate deacetylase (EC 3.5.1.25). Genes: PDPK1 (G1MI12)
  N-acetyl-D-glucosamine 6-phosphate + H2O = D-glucosamine 6-phosphate + acetate [RHEA:22936]

Not placed at a step:
Member: N-acylglucosamine 2-epimerase (EC 5.1.3.8). Genes: RENBP (G1MJH4)
  an N-acyl-D-glucosamine = an N-acyl-D-mannosamine [RHEA:19033]
